Galactose metabolism in Caballeronia humi

Class: Carbohydrate metabolism. Proteins placed by automatic annotation (unreviewed entries).

Member: UDP-glucose 4-epimerase (EC 5.1.3.2). Genes: AWB65_02865 (A0A158H2V5)
  UDP-alpha-D-glucose = UDP-alpha-D-galactose [RHEA:22168]
